# Fatty acid biosynthesis - Truepera radiovictrix
KEGG pathway tra00061
Organism: Truepera radiovictrix (Prokaryotes > Bacteria > Deinococcota > Truepera)
Genes are placed on KEGG's reference pathway by orthology. The organism may not use every step.
Class: Metabolism > Lipid metabolism

Fatty acid biosynthesis, elongation (module M00083, complete in this genome)
1) Acetyl-[acyl-carrier protein] + Malonyl-[acyl-carrier protein] => Acetoacetyl-[acp]. Acetyl-[acyl-carrier protein] + Malonyl-[acyl-carrier protein] <=> Acetoacetyl-[acp] + CO2 + Acyl-carrier protein (R04355, EC 2.3.1.179). Catalysed by 3-oxoacyl-[acyl-carrier-protein] synthase II: Trad_2795.
2) Acetoacetyl-[acp] <=> (3R)-3-Hydroxybutanoyl-[acyl-carrier protein]. (3R)-3-Hydroxybutanoyl-[acyl-carrier protein] + NADP+ <=> Acetoacetyl-[acp] + NADPH + H+ (R04533, EC 1.1.1.100). Catalysed by 3-oxoacyl-[acyl-carrier protein] reductase: Trad_1872, Trad_2167, Trad_2793.
3) (3R)-3-Hydroxybutanoyl-[acyl-carrier protein] <=> But-2-enoyl-[acyl-carrier protein]. (3R)-3-Hydroxybutanoyl-[acyl-carrier protein] <=> But-2-enoyl-[acyl-carrier protein] + H2O (R04428, EC 4.2.1.59). Catalysed by 3-hydroxyacyl-[acyl-carrier-protein] dehydratase: Trad_0313.
4) But-2-enoyl-[acyl-carrier protein] <=> Butyryl-[acp]. Butyryl-[acp] + NAD+ <=> But-2-enoyl-[acyl-carrier protein] + NADH + H+ (R04429, EC 1.3.1.9). Catalysed by enoyl-[acyl-carrier protein] reductase I: Trad_2823. Alternatively: Butyryl-[acp] + NADP+ <=> But-2-enoyl-[acyl-carrier protein] + NADPH + H+ (R04430, EC 1.3.1.10). Catalysed by enoyl-[acyl-carrier protein] reductase I: Trad_2823.
5) Butyryl-[acp] + Malonyl-[acyl-carrier protein] => 3-Oxohexanoyl-[acp]. Butyryl-[acp] + Malonyl-[acyl-carrier protein] <=> 3-Oxohexanoyl-[acp] + CO2 + Acyl-carrier protein (R04952, EC 2.3.1.179). Catalysed by 3-oxoacyl-[acyl-carrier-protein] synthase II: Trad_2795.
6) 3-Oxohexanoyl-[acp] <=> (3R)-3-Hydroxyhexanoyl-[acyl-carrier protein]. (3R)-3-Hydroxyhexanoyl-[acyl-carrier protein] + NADP+ <=> 3-Oxohexanoyl-[acp] + NADPH + H+ (R04953, EC 1.1.1.100). Catalysed by 3-oxoacyl-[acyl-carrier protein] reductase: Trad_1872, Trad_2167, Trad_2793.
7) (3R)-3-Hydroxyhexanoyl-[acyl-carrier protein] <=> trans-Hex-2-enoyl-[acp]. (3R)-3-Hydroxyhexanoyl-[acyl-carrier protein] <=> trans-Hex-2-enoyl-[acp] + H2O (R04954, EC 4.2.1.59). Catalysed by 3-hydroxyacyl-[acyl-carrier-protein] dehydratase: Trad_0313.
8) trans-Hex-2-enoyl-[acp] <=> Hexanoyl-[acp]. Hexanoyl-[acp] + NAD+ <=> trans-Hex-2-enoyl-[acp] + NADH + H+ (R04955, EC 1.3.1.9). Catalysed by enoyl-[acyl-carrier protein] reductase I: Trad_2823. Alternatively: Hexanoyl-[acp] + NADP+ <=> trans-Hex-2-enoyl-[acp] + NADPH + H+ (R04956, EC 1.3.1.10). Catalysed by enoyl-[acyl-carrier protein] reductase I: Trad_2823.
9) Hexanoyl-[acp] + Malonyl-[acyl-carrier protein] => 3-Oxooctanoyl-[acp]. Hexanoyl-[acp] + Malonyl-[acyl-carrier protein] <=> 3-Oxooctanoyl-[acp] + CO2 + Acyl-carrier protein (R04957, EC 2.3.1.179). Catalysed by 3-oxoacyl-[acyl-carrier-protein] synthase II: Trad_2795.
10) 3-Oxooctanoyl-[acp] <=> (3R)-3-Hydroxyoctanoyl-[acyl-carrier protein]. (3R)-3-Hydroxyoctanoyl-[acyl-carrier protein] + NADP+ <=> 3-Oxooctanoyl-[acp] + NADPH + H+ (R04536, EC 1.1.1.100). Catalysed by 3-oxoacyl-[acyl-carrier protein] reductase: Trad_1872, Trad_2167, Trad_2793.
11) (3R)-3-Hydroxyoctanoyl-[acyl-carrier protein] <=> trans-Oct-2-enoyl-[acp]. (3R)-3-Hydroxyoctanoyl-[acyl-carrier protein] <=> trans-Oct-2-enoyl-[acp] + H2O (R04537, EC 4.2.1.59). Catalysed by 3-hydroxyacyl-[acyl-carrier-protein] dehydratase: Trad_0313.
12) trans-Oct-2-enoyl-[acp] <=> Octanoyl-[acp]. Octanoyl-[acp] + NAD+ <=> trans-Oct-2-enoyl-[acp] + NADH + H+ (R04958, EC 1.3.1.9). Catalysed by enoyl-[acyl-carrier protein] reductase I: Trad_2823. Alternatively: Octanoyl-[acp] + NADP+ <=> trans-Oct-2-enoyl-[acp] + NADPH + H+ (R04959, EC 1.3.1.10). Catalysed by enoyl-[acyl-carrier protein] reductase I: Trad_2823.
13) Octanoyl-[acp] + Malonyl-[acyl-carrier protein] => 3-Oxodecanoyl-[acp]. Octanoyl-[acp] + Malonyl-[acyl-carrier protein] <=> 3-Oxodecanoyl-[acp] + CO2 + Acyl-carrier protein (R04960, EC 2.3.1.179). Catalysed by 3-oxoacyl-[acyl-carrier-protein] synthase II: Trad_2795.
14) 3-Oxodecanoyl-[acp] <=> (3R)-3-Hydroxydecanoyl-[acyl-carrier protein]. (3R)-3-Hydroxydecanoyl-[acyl-carrier protein] + NADP+ <=> 3-Oxodecanoyl-[acp] + NADPH (R04534, EC 1.1.1.100). Catalysed by 3-oxoacyl-[acyl-carrier protein] reductase: Trad_1872, Trad_2167, Trad_2793.
15) (3R)-3-Hydroxydecanoyl-[acyl-carrier protein] <=> trans-Dec-2-enoyl-[acp]. (3R)-3-Hydroxydecanoyl-[acyl-carrier protein] <=> trans-Dec-2-enoyl-[acp] + H2O (R04535, EC 4.2.1.59). Catalysed by 3-hydroxyacyl-[acyl-carrier-protein] dehydratase: Trad_0313.
16) trans-Dec-2-enoyl-[acp] <=> Decanoyl-[acp]. Decanoyl-[acp] + NAD+ <=> trans-Dec-2-enoyl-[acp] + NADH + H+ (R04961, EC 1.3.1.9). Catalysed by enoyl-[acyl-carrier protein] reductase I: Trad_2823. Alternatively: Decanoyl-[acp] + NADP+ <=> trans-Dec-2-enoyl-[acp] + NADPH + H+ (R04962, EC 1.3.1.10). Catalysed by enoyl-[acyl-carrier protein] reductase I: Trad_2823.
17) Decanoyl-[acp] + Malonyl-[acyl-carrier protein] => 3-Oxododecanoyl-[acp]. Decanoyl-[acp] + Malonyl-[acyl-carrier protein] <=> 3-Oxododecanoyl-[acp] + CO2 + Acyl-carrier protein (R04963, EC 2.3.1.179). Catalysed by 3-oxoacyl-[acyl-carrier-protein] synthase II: Trad_2795.
18) 3-Oxododecanoyl-[acp] <=> (3R)-3-Hydroxydodecanoyl-[acyl-carrier protein]. (3R)-3-Hydroxydodecanoyl-[acyl-carrier protein] + NADP+ <=> 3-Oxododecanoyl-[acp] + NADPH + H+ (R04964, EC 1.1.1.100). Catalysed by 3-oxoacyl-[acyl-carrier protein] reductase: Trad_1872, Trad_2167, Trad_2793.
19) (3R)-3-Hydroxydodecanoyl-[acyl-carrier protein] <=> trans-Dodec-2-enoyl-[acp]. (3R)-3-Hydroxydodecanoyl-[acyl-carrier protein] <=> trans-Dodec-2-enoyl-[acp] + H2O (R04965, EC 4.2.1.59). Catalysed by 3-hydroxyacyl-[acyl-carrier-protein] dehydratase: Trad_0313.
20) trans-Dodec-2-enoyl-[acp] <=> Dodecanoyl-[acyl-carrier protein]. Dodecanoyl-[acyl-carrier protein] + NAD+ <=> trans-Dodec-2-enoyl-[acp] + NADH + H+ (R04724, EC 1.3.1.9). Catalysed by enoyl-[acyl-carrier protein] reductase I: Trad_2823. Alternatively: Dodecanoyl-[acyl-carrier protein] + NADP+ <=> trans-Dodec-2-enoyl-[acp] + NADPH + H+ (R04725, EC 1.3.1.10). Catalysed by enoyl-[acyl-carrier protein] reductase I: Trad_2823.
21) Dodecanoyl-[acyl-carrier protein] + Malonyl-[acyl-carrier protein] => 3-Oxotetradecanoyl-[acp]. Dodecanoyl-[acyl-carrier protein] + Malonyl-[acyl-carrier protein] <=> 3-Oxotetradecanoyl-[acp] + CO2 + Acyl-carrier protein (R04726, EC 2.3.1.179). Catalysed by 3-oxoacyl-[acyl-carrier-protein] synthase II: Trad_2795.
22) 3-Oxotetradecanoyl-[acp] <=> (3R)-3-Hydroxytetradecanoyl-[acyl-carrier protein]. (3R)-3-Hydroxytetradecanoyl-[acyl-carrier protein] + NADP+ <=> 3-Oxotetradecanoyl-[acp] + NADPH + H+ (R04566, EC 1.1.1.100). Catalysed by 3-oxoacyl-[acyl-carrier protein] reductase: Trad_1872, Trad_2167, Trad_2793.
23) (3R)-3-Hydroxytetradecanoyl-[acyl-carrier protein] <=> trans-Tetradec-2-enoyl-[acp]. (3R)-3-Hydroxytetradecanoyl-[acyl-carrier protein] <=> trans-Tetradec-2-enoyl-[acp] + H2O (R04568, EC 4.2.1.59). Catalysed by 3-hydroxyacyl-[acyl-carrier-protein] dehydratase: Trad_0313.
24) trans-Tetradec-2-enoyl-[acp] <=> Tetradecanoyl-[acp]. Tetradecanoyl-[acp] + NAD+ <=> trans-Tetradec-2-enoyl-[acp] + NADH + H+ (R04966, EC 1.3.1.9). Catalysed by enoyl-[acyl-carrier protein] reductase I: Trad_2823. Alternatively: Tetradecanoyl-[acp] + NADP+ <=> trans-Tetradec-2-enoyl-[acp] + NADPH + H+ (R04967, EC 1.3.1.10). Catalysed by enoyl-[acyl-carrier protein] reductase I: Trad_2823.
25) Tetradecanoyl-[acp] + Malonyl-[acyl-carrier protein] => 3-Oxohexadecanoyl-[acp]. Tetradecanoyl-[acp] + Malonyl-[acyl-carrier protein] <=> 3-Oxohexadecanoyl-[acp] + CO2 + Acyl-carrier protein (R04968, EC 2.3.1.179). Catalysed by 3-oxoacyl-[acyl-carrier-protein] synthase II: Trad_2795.
26) 3-Oxohexadecanoyl-[acp] <=> (3R)-3-Hydroxypalmitoyl-[acyl-carrier protein]. (3R)-3-Hydroxypalmitoyl-[acyl-carrier protein] + NADP+ <=> 3-Oxohexadecanoyl-[acp] + NADPH + H+ (R04543, EC 1.1.1.100). Catalysed by 3-oxoacyl-[acyl-carrier protein] reductase: Trad_1872, Trad_2167, Trad_2793.
27) (3R)-3-Hydroxypalmitoyl-[acyl-carrier protein] <=> trans-Hexadec-2-enoyl-[acp]. (3R)-3-Hydroxypalmitoyl-[acyl-carrier protein] <=> trans-Hexadec-2-enoyl-[acp] + H2O (R04544, EC 4.2.1.59). Catalysed by 3-hydroxyacyl-[acyl-carrier-protein] dehydratase: Trad_0313.
28) trans-Hexadec-2-enoyl-[acp] <=> Hexadecanoyl-[acp]. Hexadecanoyl-[acp] + NAD+ <=> trans-Hexadec-2-enoyl-[acp] + NADH + H+ (R04969, EC 1.3.1.9). Catalysed by enoyl-[acyl-carrier protein] reductase I: Trad_2823. Alternatively: Hexadecanoyl-[acp] + NADP+ <=> trans-Hexadec-2-enoyl-[acp] + NADPH + H+ (R04970, EC 1.3.1.10). Catalysed by enoyl-[acyl-carrier protein] reductase I: Trad_2823.

Fatty acid biosynthesis, initiation (module M00082, complete in this genome)
1) Acetyl-CoA <=> Malonyl-CoA. ATP + Acetyl-CoA + HCO3- <=> ADP + Orthophosphate + Malonyl-CoA (R00742, EC 6.4.1.2). Catalysed by acetyl-CoA carboxylase, biotin carboxylase subunit: Trad_1116; acetyl-CoA carboxylase carboxyl transferase subunit alpha: Trad_1087; acetyl-CoA carboxylase carboxyl transferase subunit beta: Trad_1086; acetyl-CoA carboxylase biotin carboxyl carrier protein: Trad_1115.
2) Malonyl-CoA => Malonyl-[acyl-carrier protein]. Malonyl-CoA + Acyl-carrier protein <=> CoA + Malonyl-[acyl-carrier protein] (R01626, EC 2.3.1.39). Catalysed by [acyl-carrier-protein] S-malonyltransferase: Trad_2792.
3) From the substrate of step 1: Acetyl-CoA => Acetyl-[acyl-carrier protein]. Reaction R01624. No gene is listed for this step.
4) Acetyl-[acyl-carrier protein] + Malonyl-[acyl-carrier protein] => Acetoacetyl-[acp]. Reaction R04355 (Trad_2795), as in step 1 of module M00083.
Alternative to steps 3-4: Acetyl-CoA + Malonyl-[acyl-carrier protein] => Acetoacetyl-[acp]. Acetyl-CoA + Malonyl-[acyl-carrier protein] <=> Acetoacetyl-[acp] + CoA + CO2 (R10707, EC 2.3.1.180). Catalysed by 3-oxoacyl-[acyl-carrier-protein] synthase III: Trad_2622, Trad_2791.

Further reactions
Hexadecanoic acid => Palmitoyl-CoA. ATP + Hexadecanoic acid + CoA <=> AMP + Palmitoyl-CoA + Diphosphate (R01280, EC 6.2.1.3). Catalysed by long-chain-fatty-acid---CoA ligase: Trad_0574, Trad_0669, Trad_2360, Trad_2949.
Acyl-[acyl-carrier protein] + Malonyl-[acyl-carrier protein] => 3-Oxoacyl-[acyl-carrier protein]. Acyl-[acyl-carrier protein] + Malonyl-[acyl-carrier protein] <=> 3-Oxoacyl-[acyl-carrier protein] + CO2 + Acyl-carrier protein (R02768, EC 2.3.1.179). Catalysed by 3-oxoacyl-[acyl-carrier-protein] synthase II: Trad_2795.
3-Oxoacyl-[acyl-carrier protein] <=> (3R)-3-Hydroxyacyl-[acyl-carrier protein]. (3R)-3-Hydroxyacyl-[acyl-carrier protein] + NADP+ <=> 3-Oxoacyl-[acyl-carrier protein] + NADPH + H+ (R02767, EC 1.1.1.100). Catalysed by 3-oxoacyl-[acyl-carrier protein] reductase: Trad_1872, Trad_2167, Trad_2793.
(3R)-3-Hydroxyacyl-[acyl-carrier protein] <=> trans-2,3-Dehydroacyl-[acyl-carrier protein]. (3R)-3-Hydroxyacyl-[acyl-carrier protein] <=> trans-2,3-Dehydroacyl-[acyl-carrier protein] + H2O (R10208, EC 4.2.1.59). Catalysed by 3-hydroxyacyl-[acyl-carrier-protein] dehydratase: Trad_0313.
trans-2,3-Dehydroacyl-[acyl-carrier protein] <=> Acyl-[acyl-carrier protein]. Acyl-[acyl-carrier protein] + NAD+ <=> trans-2,3-Dehydroacyl-[acyl-carrier protein] + NADH + H+ (R01403, EC 1.3.1.9). Catalysed by enoyl-[acyl-carrier protein] reductase I: Trad_2823.
trans-2,3-Dehydroacyl-[acyl-carrier protein] <=> Acyl-[acyl-carrier protein]. Acyl-[acyl-carrier protein] + NADP+ <=> trans-2,3-Dehydroacyl-[acyl-carrier protein] + NADPH + H+ (R01404, EC 1.3.1.10). Catalysed by enoyl-[acyl-carrier protein] reductase I: Trad_2823.
Hexadecanoyl-[acp] + Malonyl-[acyl-carrier protein] => 3-Oxostearoyl-[acp]. Hexadecanoyl-[acp] + Malonyl-[acyl-carrier protein] <=> 3-Oxostearoyl-[acp] + Acyl-carrier protein + CO2 (R07762, EC 2.3.1.179). Catalysed by 3-oxoacyl-[acyl-carrier-protein] synthase II: Trad_2795.
3-Oxostearoyl-[acp] <=> (3R)-3-Hydroxyoctadecanoyl-[acyl-carrier protein]. 3-Oxostearoyl-[acp] + NADPH + H+ <=> (3R)-3-Hydroxyoctadecanoyl-[acyl-carrier protein] + NADP+ (R07763, EC 1.1.1.100). Catalysed by 3-oxoacyl-[acyl-carrier protein] reductase: Trad_1872, Trad_2167, Trad_2793.
(3R)-3-Hydroxyoctadecanoyl-[acyl-carrier protein] <=> (2E)-Octadecenoyl-[acp]. (3R)-3-Hydroxyoctadecanoyl-[acyl-carrier protein] <=> (2E)-Octadecenoyl-[acp] + H2O (R07764, EC 2.3.1.-, 4.2.1.-). Catalysed by 3-hydroxyacyl-[acyl-carrier-protein] dehydratase: Trad_0313.
(2E)-Octadecenoyl-[acp] <=> Octadecanoyl-[acyl-carrier protein]. (2E)-Octadecenoyl-[acp] + NADH + H+ <=> Octadecanoyl-[acyl-carrier protein] + NAD+ (R07765, EC 1.3.1.9). Catalysed by enoyl-[acyl-carrier protein] reductase I: Trad_2823.
Octadecanoyl-[acyl-carrier protein] => Oleoyl-[acyl-carrier protein]. Octadecanoyl-[acyl-carrier protein] + 2 Reduced ferredoxin + Oxygen + 2 H+ <=> Oleoyl-[acyl-carrier protein] + 2 Oxidized ferredoxin + 2 H2O (R03370, EC 1.14.19.2). Catalysed by acyl-[acyl-carrier protein] desaturase: Trad_2440.
Hexadecanoyl-[acp] => Hexadecenoyl-[acyl-carrier protein]. Hexadecanoyl-[acp] + 2 Reduced ferredoxin + Oxygen + 2 H+ <=> Hexadecenoyl-[acyl-carrier protein] + 2 Oxidized ferredoxin + 2 H2O (R08161, EC 1.14.19.2). Catalysed by acyl-[acyl-carrier protein] desaturase: Trad_2440.
Long-chain fatty acid => Long-chain acyl-CoA. ATP + Long-chain fatty acid + CoA <=> AMP + Diphosphate + Long-chain acyl-CoA (R00390, EC 6.2.1.3). Catalysed by long-chain-fatty-acid---CoA ligase: Trad_0574, Trad_0669, Trad_2360, Trad_2949.

Other genes on the map
Trad_2794: acyl carrier protein [K02078]

Modules complete in this genome
beta-Oxidation, acyl-CoA synthesis (M00086)
Fatty acid biosynthesis, initiation (M00082)
Fatty acid biosynthesis, elongation (M00083)
